TRNA-queuosine biosynthesis in Alkalitalea saponilacus

Class: tRNA modification. Proteins placed by automatic annotation (unreviewed entries).

Member: tRNA-guanosine(34) preQ1 transglycosylase (EC 2.4.2.29). Genes: tgt (SAMN03080601_02283, A0A1T5HGC9)
  7-aminomethyl-7-carbaguanine + guanosine(34) in tRNA = 7-aminomethyl-7-carbaguanosine(34) in tRNA + guanine [RHEA:24104]
Member: S-adenosylmethionine:tRNA ribosyltransferase-isomerase (EC 2.4.99.17). Genes: queA (SAMN03080601_00925, A0A1T5CZW0), queA (SAMN03080601_01219, A0A1T5E6G5)
  7-aminomethyl-7-carbaguanosine(34) in tRNA + S-adenosyl-L-methionine = epoxyqueuosine(34) in tRNA + adenine + L-methionine + 2 H(+) [RHEA:32155]
Member: epoxyqueuosine reductase (EC 1.17.99.6). Genes: queG (SAMN03080601_01687, A0A1T5FUG3)
  epoxyqueuosine(34) in tRNA + AH2 = queuosine(34) in tRNA + A + H2O [RHEA:32159]
